Organism: Brenneria goodwinii. Proteins placed by automatic annotation (unreviewed entries).

Sub-pathway: (R)-lactate from methylglyoxal
Step 1 of 2: lactoylglutathione lyase (EC 4.4.1.5). Genes: BN1221_03934c (A0A0G4JZZ2)
  (R)-S-lactoylglutathione = methylglyoxal + glutathione [RHEA:19069]
Step 2 of 2: hydroxyacylglutathione hydrolase (EC 3.1.2.6). Genes: gloB (BN1221_02777c, A0A0G4JWK8)
  an S-(2-hydroxyacyl)glutathione + H2O = a 2-hydroxy carboxylate + glutathione + H(+) [RHEA:21864]

Pathway: methylglyoxal degradation (secondary metabolite metabolism) in Brenneria goodwinii.
